# Thiamine metabolism - Spiroplasma melliferum
KEGG pathway smei00730
Organism: Spiroplasma melliferum (Prokaryotes > Bacteria > Mycoplasmatota > Spiroplasma)
Derived from the reference map by orthology, which does not show that the pathway is active here.
Only part of this genome's gene assignments is listed here.
Class: Metabolism > Metabolism of cofactors and vitamins

Reactions
- Thiamine => Thiamin diphosphate. ATP + Thiamine <=> AMP + Thiamin diphosphate (R00619, EC 2.7.6.2). Catalysed by thiamine pyrophosphokinase: SRED_002757.
